UDP-alpha-D-glucuronate biosynthesis in Roseateles saccharophilus

Class: Nucleotide-sugar biosynthesis. Proteins placed by automatic annotation (unreviewed entries).

Sub-pathway: UDP-alpha-D-glucuronate from UDP-alpha-D-glucose
Step 1 of 1: UDP-glucose 6-dehydrogenase (EC 1.1.1.22). Genes: EV671_104323 (A0A4R3UHY3), EV671_102036 (A0A4R3UN06)
  UDP-alpha-D-glucose + 2 NAD(+) + H2O = UDP-alpha-D-glucuronate + 2 NADH + 3 H(+) [RHEA:23596]
